Pathway: Caprolactam degradation - Caulobacter flavus
KEGG pathway cfh00930
Organism: Caulobacter flavus (Prokaryotes > Bacteria > Alphaproteobacteria > Caulobacter)
Derived from the reference map by orthology, which does not show that the pathway is active here.
Class: Metabolism > Xenobiotics biodegradation and metabolism

## Reactions
  epsilon-Caprolactone => 6-Hydroxyhexanoic acid. epsilon-Caprolactone + H2O <=> 6-Hydroxyhexanoic acid (R03751, EC 3.1.1.17). Catalysed by gluconolactonase: C1707_14450, C1707_23890.
  Adipyl-CoA => 5-Carboxy-2-pentenoyl-CoA. Adipyl-CoA + FAD <=> 5-Carboxy-2-pentenoyl-CoA + FADH2 (R06943, EC 1.3.99.-). Catalysed by acyl-CoA dehydrogenase: C1707_06975.
  5-Carboxy-2-pentenoyl-CoA => (3S)-3-Hydroxyadipyl-CoA. 5-Carboxy-2-pentenoyl-CoA + H2O <=> (3S)-3-Hydroxyadipyl-CoA (R06942, EC 4.2.1.17). Catalysed by 3-hydroxyacyl-CoA dehydrogenase / enoyl-CoA hydratase / 3-hydroxybutyryl-CoA epimerase: C1707_08620.
  (3S)-3-Hydroxyadipyl-CoA => 3-Oxoadipyl-CoA. (3S)-3-Hydroxyadipyl-CoA + NAD+ <=> 3-Oxoadipyl-CoA + NADH + H+ (R06941, EC 1.1.1.35). Catalysed by 3-hydroxyacyl-CoA dehydrogenase / enoyl-CoA hydratase / 3-hydroxybutyryl-CoA epimerase: C1707_08620.
  Cyclohexyl isocyanide => N-Cyclohexylformamide. N-Cyclohexylformamide <=> Cyclohexyl isocyanide + H2O (R05771, EC 4.2.1.103). Catalysed by cyclohexyl-isocyanide hydratase: C1707_12810.
